Pathway: Lysine biosynthesis - Pantoea phytobeneficialis
KEGG pathway ppho00300
Organism: Pantoea phytobeneficialis (Prokaryotes > Bacteria > Enterobacteria > Pantoea)
The steps and any description are KEGG's general ones. This genome's genes are matched to them by orthology.
Class: Metabolism > Amino acid metabolism

## Lysine biosynthesis, succinyl-DAP pathway, aspartate => lysine (module M00016, complete in this genome)
1) L-Aspartate => 4-Phospho-L-aspartate. ATP + L-Aspartate <=> ADP + 4-Phospho-L-aspartate (R00480, EC 2.7.2.4). Catalysed by aspartate kinase: CTZ24_01295; bifunctional aspartokinase / homoserine dehydrogenase 1: CTZ24_03210; bifunctional aspartokinase / homoserine dehydrogenase 2: metL (CTZ24_19630).
2) 4-Phospho-L-aspartate => L-Aspartate 4-semialdehyde. L-Aspartate 4-semialdehyde + Orthophosphate + NADP+ <=> 4-Phospho-L-aspartate + NADPH + H+ (R02291, EC 1.2.1.11). Catalysed by aspartate-semialdehyde dehydrogenase: asd (CTZ24_01315), asd (CTZ24_24490).
3) L-Aspartate 4-semialdehyde => (2S,4S)-4-Hydroxy-2,3,4,5-tetrahydrodipicolinate. L-Aspartate 4-semialdehyde + Pyruvate <=> (2S,4S)-4-Hydroxy-2,3,4,5-tetrahydrodipicolinate + H2O (R10147, EC 4.3.3.7). Catalysed by 4-hydroxy-tetrahydrodipicolinate synthase: CTZ24_00120, CTZ24_03665, CTZ24_10040, CTZ24_14150, CTZ24_22115, CTZ24_25910.
4) (2S,4S)-4-Hydroxy-2,3,4,5-tetrahydrodipicolinate => 2,3,4,5-Tetrahydrodipicolinate. 2,3,4,5-Tetrahydrodipicolinate + NAD+ + H2O <=> (2S,4S)-4-Hydroxy-2,3,4,5-tetrahydrodipicolinate + NADH + H+ (R04198, EC 1.17.1.8). Catalysed by 4-hydroxy-tetrahydrodipicolinate reductase: CTZ24_03300. Alternatively: 2,3,4,5-Tetrahydrodipicolinate + NADP+ + H2O <=> (2S,4S)-4-Hydroxy-2,3,4,5-tetrahydrodipicolinate + NADPH + H+ (R04199, EC 1.17.1.8). Catalysed by 4-hydroxy-tetrahydrodipicolinate reductase: CTZ24_03300.
5) 2,3,4,5-Tetrahydrodipicolinate => N-Succinyl-2-L-amino-6-oxoheptanedioate. Succinyl-CoA + 2,3,4,5-Tetrahydrodipicolinate + H2O <=> CoA + N-Succinyl-2-L-amino-6-oxoheptanedioate (R04365, EC 2.3.1.117). Catalysed by 2,3,4,5-tetrahydropyridine-2,6-dicarboxylate N-succinyltransferase: dapD (CTZ24_03865).
6) N-Succinyl-2-L-amino-6-oxoheptanedioate <=> N-Succinyl-LL-2,6-diaminoheptanedioate. N-Succinyl-LL-2,6-diaminoheptanedioate + 2-Oxoglutarate <=> N-Succinyl-2-L-amino-6-oxoheptanedioate + L-Glutamate (R04475, EC 2.6.1.17). Catalysed by acetylornithine/N-succinyldiaminopimelate aminotransferase: CTZ24_18690.
7) N-Succinyl-LL-2,6-diaminoheptanedioate => LL-2,6-Diaminoheptanedioate. N-Succinyl-LL-2,6-diaminoheptanedioate + H2O <=> Succinate + LL-2,6-Diaminoheptanedioate (R02734, EC 3.5.1.18). Catalysed by succinyl-diaminopimelate desuccinylase: dapE (CTZ24_14185), CTZ24_22080, CTZ24_26225.
8) LL-2,6-Diaminoheptanedioate <=> meso-2,6-Diaminoheptanedioate (R02735, EC 5.1.1.7). Catalysed by diaminopimelate epimerase: CTZ24_00865.
9) meso-2,6-Diaminoheptanedioate => L-Lysine. meso-2,6-Diaminoheptanedioate <=> L-Lysine + CO2 (R00451, EC 4.1.1.20). Catalysed by diaminopimelate decarboxylase: CTZ24_12675.

## Further reactions
  meso-2,6-Diaminoheptanedioate => UDP-N-acetylmuramoyl-L-alanyl-gamma-D-glutamyl-meso-2,6-diaminopimelate. ATP + UDP-N-acetylmuramoyl-L-alanyl-D-glutamate + meso-2,6-Diaminoheptanedioate <=> ADP + Orthophosphate + UDP-N-acetylmuramoyl-L-alanyl-gamma-D-glutamyl-meso-2,6-diaminopimelate (R02788, EC 6.3.2.13). Catalysed by UDP-N-acetylmuramoyl-L-alanyl-D-glutamate--2,6-diaminopimelate ligase: CTZ24_03460.
  UDP-N-acetylmuramoyl-L-alanyl-gamma-D-glutamyl-meso-2,6-diaminopimelate => UDP-N-acetylmuramoyl-L-alanyl-D-glutamyl-6-carboxy-L-lysyl-D-alanyl-D-alanine. ATP + UDP-N-acetylmuramoyl-L-alanyl-gamma-D-glutamyl-meso-2,6-diaminopimelate + D-Alanyl-D-alanine <=> ADP + Orthophosphate + UDP-N-acetylmuramoyl-L-alanyl-D-glutamyl-6-carboxy-L-lysyl-D-alanyl-D-alanine (R04617, EC 6.3.2.10). Catalysed by UDP-N-acetylmuramoyl-tripeptide--D-alanyl-D-alanine ligase: CTZ24_03465.
  L-Homoserine <=> L-Aspartate 4-semialdehyde. L-Homoserine + NAD+ <=> L-Aspartate 4-semialdehyde + NADH + H+ (R01773, EC 1.1.1.3). Catalysed by bifunctional aspartokinase / homoserine dehydrogenase 1: CTZ24_03210; bifunctional aspartokinase / homoserine dehydrogenase 2: metL.
  L-Homoserine <=> L-Aspartate 4-semialdehyde. L-Homoserine + NADP+ <=> L-Aspartate 4-semialdehyde + NADPH + H+ (R01775, EC 1.1.1.3). Catalysed by bifunctional aspartokinase / homoserine dehydrogenase 1: CTZ24_03210; bifunctional aspartokinase / homoserine dehydrogenase 2: metL.

## Modules complete in this genome
  Lysine biosynthesis, succinyl-DAP pathway, aspartate => lysine (M00016)
